Organism: Aeromicrobium endophyticum. Proteins placed by automatic annotation (unreviewed entries).

Sub-pathway: S-adenosyl-L-methionine from L-methionine
Step 1 of 1: methionine adenosyltransferase (EC 2.5.1.6). Genes: metK (DX116_12670, A0A371P3C0)
  L-methionine + ATP + H2O = S-adenosyl-L-methionine + phosphate + diphosphate [RHEA:21080]

Pathway: S-adenosyl-L-methionine biosynthesis (amino-acid biosynthesis) in Aeromicrobium endophyticum.
